Carbohydrate-active enzymes of one genome, by CAZy family (JGI protein ids).
Glycoside Hydrolases (GH) in 327 proteins; GlycosylTransferases (GT) in 114 proteins; Polysaccharide Lyases (PL) in 55 proteins; Carbohydrate Esterases (CE) in 66 proteins; Auxiliary Activitys (AA) in 136 proteins; Carbohydrate-Binding Modules (CBM) in 124 proteins

GH1
  467783
GH2
  531385
  602442
GH3
  528368
  517487
  552682
  463040
  399538
  440920
  544926
  612213
  477256
  356586
  401144
  444710
  443864
GH5
  357191
  520840
  608267
  515644
  443565
  536409
  604515
  611218
  553725
  518432
  443288
  239090
  86239
  539145
  471608
  246979
  527793
  190841
  556911
  533621
  587539
  531812
  537172
  167215
  504442
GH6
  609675
GH7
  565854
  529554
  355904
  482105
  482102
  523201
  393759
  569989
  558746
GH7+CBM1
  475848
  454681
  545904
  606683
  40977
  594139
  535081
  476817
  121876
  539311
GH9
  603408
  541844
  578542
GH10
  459104
  611807
  473354
  484843
  515175
  556684
GH12
  538529
  445546
GH13
  537056
  433321
  523533
  518288
  608889
  520842
  518902
  476818
GH13+CBM20
  529224
  563635
  533294
  611065
GH13+GH133
  469981
GH13+GT5
  1009
GH15
  522069
  592135
  544440
GH15+CBM20
  109169
  524429
  158771
GH16
  431325
  546589
  456685
  460512
  493151
  550820
  451014
  512982
  190496
  518313
  518285
  544536
  534402
  517992
  432338
  602134
  518310
  546341
  510835
  477376
  476956
  499233
  519011
  601844
  447343
  300015
GH17
  532083
GH18
  502704
  609251
  436210
  537130
  547918
  490786
  401318
  513317
  493979
  610033
  478825
  547915
GH18+CBM5
  609653
GH18+CBM5+CBM5
  522052
GH20
  542443
GH23
  437673
  604736
GH25
  465195
  581740
GH27
  447999
  516663
  482152
  560413
  440254
GH27+CBM35
  343035
GH28
  514750
  560121
  519390
  546613
  519433
  559851
  448896
  433646
  406078
  525728
  525682
  559852
  536436
  603166
  518631
  362221
  557205
  557206
  525717
  557855
  561600
  573842
  521010
  527912
GH29
  497410
  471912
  522423
  529162
GH30
  576325
  611568
  576468
GH31
  327271
  603541
  520588
  519418
GH32
  499825
GH35
  495966
  545951
  512808
  608210
  558593
  497212
  526975
  484294
GH36
  525756
GH37
  247701
  525543
  522287
  511019
  519449
GH38
  471854
GH43
  521064
  593035
  559932
  484891
  559931
  518192
  488754
  145468
  590199
  553992
GH43+CBM35
  520116
  439320
  454682
GH43+CBM91
  519170
  435080
GH45
  547912
  433112
  447600
  452833
GH47
  432803
  518306
  610366
  536807
  530660
  471117
GH51
  546187
  473941
  542136
  608425
  520007
GH53
  579340
GH55
  113510
  539589
  528681
GH63
  517367
GH71
  500610
  455239
  519427
  559076
  525444
  447588
GH71+GH71
  559074
GH72+CBM43
  497980
  484221
GH74
  610513
GH74+CBM1
  560371
GH76
  436142
GH78
  608944
GH79
  544471
  470965
  545440
  551672
  610791
  542700
  439913
GH88
  198720
  147399
  518349
GH92
  517408
  461588
  556580
GH95
  537634
GH105
  540986
  536474
  518005
GH115
  538576
  538575
GH125
  431879
GH128
  525188
  472122
  609943
  557361
  558279
  489021
  484764
  607944
  523744
  576879
  523743
  498893
  495523
GH131
  60318
GH131+CBM1
  498742
  447816
GH134
  433139
GH135
  517160
GH152
  468186
  501344
  155271
  538001
  575539
  415096
GH154
  528024
GH184
  519794
GH195
  556747
GHnc
  469332
  485133
  488104
  609669
  471638
  589161
  521022
  528509
  499963
GHnc+CBM5
  586534
  602299
  540880
GT1
  524329
  537125
  595992
  372617
  601732
  43080
  43050
  554432
  554463
  521437
  520977
  553865
  438632
  466450
  611027
  554428
  521427
  483819
  543263
  520978
  549394
  605089
  566891
  605101
  490320
  521432
  612112
  545124
  562409
  554445
  502700
  605099
  489545
GT2
  524087
  445733
  485966
  607426
  529618
  526182
  603878
  486124
  481783
  556899
  551205
  465457
GT3
  493573
GT4
  498050
  463865
  477622
  536267
  400585
GT8
  572856
  584610
  561739
  552992
  610298
  430848
GT15
  211960
  434059
  462442
  343150
GT17
  557548
GT20
  553778
  602003
  520929
GT21
  535705
GT22
  545364
  492065
  601383
GT24
  575405
GT31
  605602
  476400
  556983
GT32
  601630
  521119
  439042
GT35
  557961
  401169
  495257
GT39
  442253
  479970
  522356
GT41
  439519
GT48
  463902
  523176
  346001
  548929
GT49
  551976
GT50
  484122
GT57
  519914
  520585
GT58
  302876
GT59
  465093
GT66
  87196
GT69
  488459
  508560
GT71
  494655
GT76
  558435
  502211
  459619
  569825
  565774
  528370
  558438
GT90
  547604
  522212
  436008
  550119
  461866
GTnc
  605545
  476412
  546984
  572852
PL1
  560326
  541206
  523944
  523946
  298482
  360768
  557346
  445775
  301865
  523939
  485646
  474296
  573093
  602663
  523407
  207684
  581716
  534917
PL3
  443985
  588525
  594508
  472336
  534342
  560071
  442538
  451489
  437579
  581978
  437761
PL4
  458986
  502929
  553162
  520498
  591082
  604200
  329051
  604038
  468241
  451596
PL8
  431717
  464077
PL9
  205252
PL14
  497076
  448289
  531138
  611019
  523887
  557196
PL26
  526494
PL35
  475985
PL38
  538484
  475567
  214102
  530674
PL42
  544108
CE1
  442002
  568351
CE4
  612416
  558515
  531552
  528947
  504615
  481312
  522860
  524816
  609271
  529367
  606559
  604872
  474431
  450267
  526086
  405777
  529900
  603597
  241929
  564699
  280850
CE5
  559884
  590157
  476999
  531422
  498396
CE8
  577834
  604197
  394146
  534022
  535784
  585757
  523641
  593564
  575183
CE9
  519113
CE12
  534636
  553012
  520180
  603927
  453440
  534638
  574040
CE16
  449194
  526021
  525070
  484468
  518955
  421829
  436077
  285120
CE16+CBM1
  608395
  525072
CEnc
  531155
  538470
  538822
  502498
AA1
  113903
  524949
  255672
  493657
  546054
  486726
  586815
  554560
  458398
  552039
  608649
  546141
  559982
  520227
  562472
  486209
  45720
  603048
  520212
  563113
  442501
AA2
  466165
AA3
  520249
  612315
  463283
  522868
  525624
  529488
  318367
  491579
  203387
  566786
  523699
  567028
  526301
  454777
  491573
  561178
  542315
  518906
  605864
  605742
  559720
  260638
  520811
  586823
  203329
  488434
  555253
  603976
  559719
  19970
  555418
AA5
  528477
  522629
  496187
  528476
  517818
  525842
  294457
  438131
  429935
  528475
  514754
  451127
  478566
  458595
  553639
  528472
AA6
  578528
  518130
  24838
  578526
AA7
  601297
  520430
  517407
AA8
  584756
  425963
  576785
AA8+AA3
  562785
  554619
  527730
AA9
  583832
  586900
  493570
  581659
  575600
  610784
  77955
  602509
  561773
  494528
  579349
  405370
  572135
  496122
  607576
  494603
  433959
  357420
  561774
  520367
  478527
  528868
  567095
  554527
  557616
  603577
  550115
  494607
  408130
  502283
  201954
  526628
AA9+CBM1
  610479
  553183
  528876
  525442
  527530
  588247
  488617
  488563
AA12
  575579
  515141
  479090
AA14
  520823
  489341
AA16
  501311
  558367
  608781
  548133
  562840
  562855
  562840
CBM1
  517435
  565638
  557044
  562779
  550178
  550182
  550179
  558368
  562781
  550180
  557667
  557043
CBM1+CE1
  14195
  610836
  503158
CBM1+CE16
  457394
  415003
  576187
  589454
CBM1+GH10
  608492
  523410
  607116
  508565
  608493
  442428
  447958
CBM1+GH3
  602054
CBM1+GH5
  602635
  518797
  603850
  582959
  549120
CBM1+GH6
  521747
  51026
  526579
  454995
  6464
CBM12
  506359
CBM13
  549632
  603641
  603644
  520409
  520561
  565751
  602941
  549631
  520408
  541431
  509084
  519873
  519107
  557325
  188899
  519868
  282557
  40243
  519106
  468629
  520407
  530007
  282483
CBM13+CBM13
  603647
  524580
CBM18+CBM18+GH18
  122313
CBM18+GH16
  518388
CBM18+GH18
  565651
  565575
CBM21
  509083
  557622
  198072
  56651
CBM21+GH13
  513788
CBM48
  602187
CBM48+GH13
  439633
CBM50
  519010
  528549
CBM50+CBM50
  493112
CBM50+CBM50+CBM50+CBM50
  97358
  560343
CBM50+CBM50+CBM50+CBM50+CBM50
  564879
CBMnc
  604174

This is Ceratobasidium sp. (anastomosis group I, AG-I) v1.0 (CerAGI).